Solute transport > primary active transport > P-type ATPase superfamily > P5 family
Carpinus fangiana, MapMan bin assignment (PLAZA 5.0)

Identifier: 24.1.2.5
Parent bin: Solute transport > primary active transport > P-type ATPase superfamily
Child terms with annotated genes: Solute transport > primary active transport > P-type ATPase superfamily > P5 family > P5-type cation-transporting ATPase (MIA) (3)

Solute transport > primary active transport > P-type ATPase superfamily > P5 family > P5-type cation-transporting ATPase (MIA) (3):
- Cfa027207
- Cfa024590
- Cfa020911
